A KEGG organism pathway
Organism: Spiroplasma poulsonii (Prokaryotes > Bacteria > Mycoplasmatota > Spiroplasma)
The steps and any description are KEGG's general ones. This genome's genes are matched to them by orthology.
Only part of this genome's gene assignments is listed here.

Genes:
  MNU24_00475: deoxyribonuclease IV [K01151; EC 3.1.21.2]
  ligA (MNU24_04720): NAD-dependent DNA ligase LigA [K01972; EC 6.5.1.2]
  polA (MNU24_05305): DNA polymerase I [K02335; EC 2.7.7.7]
  MNU24_04605: uracil-DNA glycosylase [K03648; EC 3.2.2.27]
  MNU24_06150: DNA-3-methyladenine glycosylase [K03652; EC 3.2.2.21]
  mutM (MNU24_05270): DNA-formamidopyrimidine glycosylase [K10563; EC 3.2.2.23, 4.2.99.18]

The pathway described above: Base excision repair - Spiroplasma poulsonii
KEGG pathway spou03410
Class: Genetic Information Processing > Replication and repair

Base excision repair (BER) is the predominant DNA damage repair pathway for the processing of small base lesions, derived from oxidation and alkylation damages. BER is normally defined as DNA repair initiated by lesion-specific DNA glycosylases and completed by either of the two sub-pathways: short-patch BER where only one nucleotide is replaced and long-patch BER where 2-13 nucleotides are replaced. Each sub-pathway of BER relies on the formation of protein complexes that assemble at the site of the DNA lesion and facilitate repair in a coordinated fashion. This process of complex formation appears to provide an increase in specificity and efficiency to the BER pathway, thereby facilitating the maintenance of genome integrity by preventing the accumulation of highly toxic repair intermediates.
